Organism: Glycine max
Source: MapMan bin assignment (MapMan store resource 533)

Genes assigned to this bin (2):
- afr34318.1
- afr34382.1

MapMan bin: Cellular respiration > oxidative phosphorylation > cytochrome c > CCM cytochrome c maturation system (system I) > apocytochrome-heme assembly complex > component CcmFn
Identifier: 2.4.4.2.3.2
Parent bin: Cellular respiration > oxidative phosphorylation > cytochrome c > CCM cytochrome c maturation system (system I) > apocytochrome-heme assembly complex
